A KEGG organism pathway
Organism: Bdellovibrio bacteriovorus Tiberius (Prokaryotes > Bacteria > Bdellovibrionota > Bdellovibrio)
The steps and any description are KEGG's general ones. This genome's genes are matched to them by orthology.

[Reactions]
  Succinate semialdehyde => Succinate. Succinate semialdehyde + NAD+ + H2O <=> Succinate + NADH + H+ (R00713, EC 1.2.1.16). Catalysed by succinate-semialdehyde dehydrogenase / glutarate-semialdehyde dehydrogenase: gabD (Bdt_1899).
  Succinate semialdehyde => Succinate. Succinate semialdehyde + NADP+ + H2O <=> Succinate + NADPH + H+ (R00714, EC 1.2.1.16, 1.2.1.79). Catalysed by succinate-semialdehyde dehydrogenase / glutarate-semialdehyde dehydrogenase: gabD.
  L-Glutamate <=> Ammonia + 2-Oxoglutarate. L-Glutamate + NAD+ + H2O <=> 2-Oxoglutarate + Ammonia + NADH + H+ (R00243, EC 1.4.1.3). Catalysed by glutamate dehydrogenase (NAD(P)+): Bdt_0683.
  L-Glutamate <=> Ammonia + 2-Oxoglutarate. L-Glutamate + NADP+ + H2O <=> 2-Oxoglutarate + Ammonia + NADPH + H+ (R00248, EC 1.4.1.3). Catalysed by glutamate dehydrogenase (NAD(P)+): Bdt_0683.
  L-Glutamate => L-Glutamine. ATP + L-Glutamate + Ammonia <=> ADP + Orthophosphate + L-Glutamine (R00253, EC 6.3.1.2). Catalysed by glutamine synthetase: glnA (Bdt_0263).
  L-Glutamine => Ammonia + L-Glutamate. L-Glutamine + H2O <=> L-Glutamate + Ammonia (R00256, EC 3.5.1.2, 6.3.5.5). Catalysed by carbamoyl-phosphate synthase large subunit: carB (Bdt_0816), Bdt_1666; carbamoyl-phosphate synthase small subunit: carA (Bdt_0814); phosphoribosylformylglycinamidine synthase subunit PurQ / glutaminase: purQ (Bdt_2936).
  L-Glutamine => Carbamoyl phosphate. 2 ATP + L-Glutamine + HCO3- + H2O <=> 2 ADP + Orthophosphate + L-Glutamate + Carbamoyl phosphate (R00575, EC 6.3.5.5). Catalysed by carbamoyl-phosphate synthase large subunit: carB, Bdt_1666; carbamoyl-phosphate synthase small subunit: carA.
  L-Glutamine => D-Glucosamine 6-phosphate. L-Glutamine + D-Fructose 6-phosphate <=> L-Glutamate + D-Glucosamine 6-phosphate (R00768, EC 2.6.1.16). Catalysed by glutamine---fructose-6-phosphate transaminase (isomerizing): glmS (Bdt_3340).
  L-Glutamine => 5-Phosphoribosylamine. 5-Phosphoribosylamine + Diphosphate + L-Glutamate <=> L-Glutamine + 5-Phospho-alpha-D-ribose 1-diphosphate + H2O (R01072, EC 2.4.2.14). Catalysed by amidophosphoribosyltransferase: purF (Bdt_2942).
  (S)-1-Pyrroline-5-carboxylate <=> L-Glutamate. (S)-1-Pyrroline-5-carboxylate + NAD+ + 2 H2O <=> L-Glutamate + NADH + H+ (R00707, EC 1.2.1.88). Catalysed by RHH-type transcriptional regulator, proline utilization regulon repressor / proline dehydrogenase / delta 1-pyrroline-5-carboxylate dehydrogenase: putA (Bdt_1235).
  (S)-1-Pyrroline-5-carboxylate <=> L-Glutamate. (S)-1-Pyrroline-5-carboxylate + NADP+ + 2 H2O <=> L-Glutamate + NADPH + H+ (R00708, EC 1.2.1.88). Catalysed by RHH-type transcriptional regulator, proline utilization regulon repressor / proline dehydrogenase / delta 1-pyrroline-5-carboxylate dehydrogenase: putA.
  Pyruvate => L-Alanine. L-Alanine + NAD+ + H2O <=> Pyruvate + Ammonia + NADH + H+ (R00396, EC 1.4.1.1). Catalysed by alanine dehydrogenase: alaDH (Bdt_2420).
  L-Aspartate <=> Oxaloacetate. L-Aspartate + 2-Oxoglutarate <=> Oxaloacetate + L-Glutamate (R00355, EC 2.6.1.1). Catalysed by aspartate aminotransferase: aspC (Bdt_0594).
  L-Aspartate => Oxaloacetate. L-Aspartate + H2O + Oxygen <=> Oxaloacetate + Ammonia + Hydrogen peroxide (R00357, EC 1.4.3.16). Catalysed by L-aspartate oxidase: nadB (Bdt_3053).
  L-Asparagine => L-Aspartate. L-Asparagine + H2O <=> L-Aspartate + Ammonia (R00485, EC 3.5.1.1). Catalysed by L-asparaginase: aspG (Bdt_3534).
  L-Aspartate => Fumarate. L-Aspartate <=> Fumarate + Ammonia (R00490, EC 4.3.1.1). Catalysed by aspartate ammonia-lyase: aspA (Bdt_2798).
  L-Aspartate => N6-(1,2-Dicarboxyethyl)-AMP. GTP + IMP + L-Aspartate <=> GDP + Orthophosphate + N6-(1,2-Dicarboxyethyl)-AMP (R01135, EC 6.3.4.4). Catalysed by adenylosuccinate synthase: purA (Bdt_1455).
  N6-(1,2-Dicarboxyethyl)-AMP => Fumarate. N6-(1,2-Dicarboxyethyl)-AMP <=> Fumarate + AMP (R01083, EC 4.3.2.2). Catalysed by adenylosuccinate lyase: purB (Bdt_1921).
  L-Aspartate => N-Carbamoyl-L-aspartate. Carbamoyl phosphate + L-Aspartate <=> Orthophosphate + N-Carbamoyl-L-aspartate (R01397, EC 2.1.3.2). Catalysed by aspartate carbamoyltransferase catalytic subunit: pyrB (Bdt_0813).

This pathway is Alanine, aspartate and glutamate metabolism - Bdellovibrio bacteriovorus Tiberius.
KEGG pathway bbat00250
Class: Metabolism > Amino acid metabolism
